MapMan bin: Protein modification > phosphorylation > TKL protein kinase superfamily > protein kinase (LRR-XII)
Species: Amborella trichopoda
Database: MapMan bin assignment (PLAZA 5.0)
Identifier: 18.4.1.12
Parent bin: Protein modification > phosphorylation > TKL protein kinase superfamily

Genes assigned to this bin (8):
ATR0739G102, ATR0579G098, ATR0736G151, ATR1098G001, ATR0736G067, ATR0739G107, ATR0564G386, ATR0605G065
